Organism: Lotus japonicus
Source: MapMan bin assignment (PLAZA 5.0)

Enzyme MraY (1):
Lj6g0009694

Enzyme MurG (1):
Lj4g0007182

MapMan bin: Cell cycle organisation > organelle division > plastid division > peptidoglycan system > GlcNAc:UDP-N-acetylmuramic acid pentapeptide-PP-undecaprenol formation
Identifier: 13.6.1.8.3
Parent bin: Cell cycle organisation > organelle division > plastid division > peptidoglycan system
Child terms with annotated genes: Cell cycle organisation > organelle division > plastid division > peptidoglycan system > GlcNAc:UDP-N-acetylmuramic acid pentapeptide-PP-undecaprenol formation > enzyme MraY (1); Cell cycle organisation > organelle division > plastid division > peptidoglycan system > GlcNAc:UDP-N-acetylmuramic acid pentapeptide-PP-undecaprenol formation > enzyme MurG (1)
